Organism: Giesbergeria anulus. Proteins placed by automatic annotation (unreviewed entries).

Other members. Genes: SAMN02982919_01451 (A0A1H9K505), SAMN02982919_01778 (A0A1H9LKC6)

Pathway: siroheme biosynthesis (porphyrin-containing compound metabolism) in Giesbergeria anulus.
